Organism: Musa acuminata
Source: MapMan bin assignment (PLAZA 5.0)

Genes assigned to this bin (1):
- Ma01_g07390

MapMan bin: Chromatin organisation > DNA methylation > RNA-independent DNA methylation > BRAT1-BRP1 anti-silencing regulator complex > component BRP1
Identifier: 12.5.2.6.2
Parent bin: Chromatin organisation > DNA methylation > RNA-independent DNA methylation > BRAT1-BRP1 anti-silencing regulator complex
